Oxidative phosphorylation in Halomonas urumqiensis

Class: Energy metabolism. Proteins placed by automatic annotation (unreviewed entries).

Member: cytochrome-c oxidase (EC 7.1.1.9). Genes: ctaD (C1H70_13100, A0A2N7UFK8), ccoN (C1H70_11205, A0A2N7UGW6), ctaD (C1H70_01550, A0A2N7UPV4)
  4 Fe(II)-[cytochrome c] + O2 + 8 H(+)(in) = 4 Fe(III)-[cytochrome c] + 2 H2O + 4 H(+)(out) [RHEA:11436]
Other members. Genes: ccoP (C1H70_11220, A0A2N7UGY0)
